# DDX19A
Organism: Homo sapiens

Predicted complexes listed under this subunit:
- PEA15, DDX19A, DDX25 [hu.MAP]
- DDX19A, DDX25 [hu.MAP, hu.MAP2]
- ALOX15, DDX19A, IL36RN, DDX19B [hu.MAP]
- PFAS, GFUS, TTC38, DDX19A, DDX25 [hu.MAP2]